Fatty Acid Metabolism in Chloracidobacterium thermophilum B
Subsystem of EMBL GEMs Chloracidobacterium thermophilum B, a genome-scale metabolic model of Chloracidobacterium thermophilum B. It holds 3 reactions.
The model file names no subsystems; reactions are grouped by the subsystem or pathway that their identifiers have in BiGG, VMH, KEGG or MetaCyc, so a group may be only a fragment of its pathway.

1. FAO10
   ATP + 9 CoA + 7 FAD + 8 H2O + 8 NAD+ + Octadecenoate (n-C18:1) → 9 Acetyl-CoA + AMP + 7 FADH2 + 8 H+ + 8 NADH + Diphosphate  (cytosol)

2. Fatty acid oxidation (octadecanoate) (FAO3)
   ATP + 9 CoA + 8 FAD + 8 H2O + 8 NAD+ + Octadecanoate (n-C18:0) → 9 Acetyl-CoA + AMP + 8 FADH2 + 8 H+ + 8 NADH + Diphosphate  (cytosol)

3. PLCD
   H2O + Phosphatidyl 1D myo inositol → 1,2-Diacyl-sn-glycerol (dihexadecanoyl, n-C16:0) + H+ + 1D-myo-Inositol 1-phosphate  (cytosol)